MapMan bin: Multi-process regulation > RAM (Regulation of Ace2 and Morphogenesis) signalling > scaffold component (MO25)
Species: Miscanthus sinensis
Database: MapMan bin assignment (PLAZA 5.0)
Identifier: 27.12.4
Parent bin: Multi-process regulation > RAM (Regulation of Ace2 and Morphogenesis) signalling

Genes assigned to this bin (8):
- Misin01G349100
- Misin02G352500
- Misin02G459400
- Misin03G308700
- Misin03G357700
- Misin04G336800
- Misin04G377000
- MisinT382900
